Pathway: Porphyrin metabolism - Bordetella pertussis 137
KEGG pathway bpeu00860
Organism: Bordetella pertussis 137 (Prokaryotes > Bacteria > Betaproteobacteria > Bordetella)
Derived from the reference map by orthology, which does not show that the pathway is active here.
Class: Metabolism > Metabolism of cofactors and vitamins

[Heme biosynthesis, plants and bacteria, glutamate => heme (module M00121, complete in this genome)]
1. L-Glutamate => L-Glutamyl-tRNA(Glu). tRNA(Glu) + L-Glutamate + ATP <=> L-Glutamyl-tRNA(Glu) + Diphosphate + AMP (R05578, EC 6.1.1.17). Catalysed by glutamyl-tRNA synthetase: gltX (Q425_23790).
2. L-Glutamyl-tRNA(Glu) => (S)-4-Amino-5-oxopentanoate. L-Glutamyl-tRNA(Glu) + NADPH + H+ <=> (S)-4-Amino-5-oxopentanoate + tRNA(Glu) + NADP+ (R04109, EC 1.2.1.70). Catalysed by glutamyl-tRNA reductase: hemA (Q425_4230).
3. (S)-4-Amino-5-oxopentanoate => 5-Aminolevulinate. 5-Aminolevulinate <=> (S)-4-Amino-5-oxopentanoate (R02272, EC 5.4.3.8). Catalysed by glutamate-1-semialdehyde 2,1-aminomutase: hemL (Q425_35220).
4. 5-Aminolevulinate => Porphobilinogen. 2 5-Aminolevulinate <=> Porphobilinogen + 2 H2O (R00036, EC 4.2.1.24). Catalysed by porphobilinogen synthase: hemB (Q425_38010).
5. Porphobilinogen => Hydroxymethylbilane. 4 Porphobilinogen + H2O <=> Hydroxymethylbilane + 4 Ammonia (R00084, EC 2.5.1.61). Catalysed by hydroxymethylbilane synthase: hemC (Q425_20830).
6. Hydroxymethylbilane => Uroporphyrinogen III. Hydroxymethylbilane <=> Uroporphyrinogen III + H2O (R03165, EC 4.2.1.75). Catalysed by uroporphyrinogen-III synthase: Q425_20840.
7. Uroporphyrinogen III => Coproporphyrinogen III. Uroporphyrinogen III <=> Coproporphyrinogen III + 4 CO2 (R03197, EC 4.1.1.37). Catalysed by uroporphyrinogen decarboxylase: hemE (Q425_32680).
8. Coproporphyrinogen III => Protoporphyrinogen IX. Coproporphyrinogen III + Oxygen <=> Protoporphyrinogen IX + 2 CO2 + 2 H2O (R03220, EC 1.3.3.3). Catalysed by coproporphyrinogen III oxidase: hemF (Q425_16010).
9. Protoporphyrinogen IX => Protoporphyrin. Protoporphyrinogen IX + 3 Acceptor <=> Protoporphyrin + 3 Reduced acceptor (R12605, EC 1.3.99.-). Catalysed by protoporphyrinogen IX oxidase: Q425_22580, Q425_37330.
10. Protoporphyrin => Heme. Protoporphyrin + Fe2+ <=> Heme + 2 H+ (R00310, EC 4.98.1.1). Catalysed by protoporphyrin/coproporphyrin ferrochelatase: hemH (Q425_21210).

[Siroheme biosynthesis, glutamyl-tRNA => siroheme (module M00846, complete in this genome)]
1. L-Glutamyl-tRNA(Glu) => (S)-4-Amino-5-oxopentanoate. Reaction R04109 (hemA), as in step 2 of module M00121.
2. (S)-4-Amino-5-oxopentanoate => 5-Aminolevulinate. Reaction R02272 (hemL), as in step 3 of module M00121.
3. 5-Aminolevulinate => Porphobilinogen. Reaction R00036 (hemB), as in step 4 of module M00121.
4. Porphobilinogen => Hydroxymethylbilane. Reaction R00084 (hemC), as in step 5 of module M00121.
5. Hydroxymethylbilane => Uroporphyrinogen III. Reaction R03165 (Q425_20840), as in step 6 of module M00121.
6. Uroporphyrinogen III => Precorrin 2. 2 S-Adenosyl-L-methionine + Uroporphyrinogen III <=> 2 S-Adenosyl-L-homocysteine + Precorrin 2 (R03194, EC 2.1.1.107). Catalysed by uroporphyrin-III C-methyltransferase / precorrin-2 dehydrogenase / sirohydrochlorin ferrochelatase: cysG (Q425_9870); uroporphyrin-III C-methyltransferase: Q425_20850.
7. Precorrin 2 => Sirohydrochlorin. Precorrin 2 + NAD+ <=> Sirohydrochlorin + NADH + H+ (R03947, EC 1.3.1.76). Catalysed by uroporphyrin-III C-methyltransferase / precorrin-2 dehydrogenase / sirohydrochlorin ferrochelatase: cysG.
8. Sirohydrochlorin => Siroheme. Siroheme + 2 H+ <=> Fe2+ + Sirohydrochlorin (R02864, EC 4.99.1.4). Catalysed by uroporphyrin-III C-methyltransferase / precorrin-2 dehydrogenase / sirohydrochlorin ferrochelatase: cysG.

[Further reactions]
- Cob(II)yrinate a,c diamide => Adenosyl cobyrinate a,c diamide. 2 ATP + 2 Cob(II)yrinate a,c diamide + [Reduced NADPH---hemoprotein reductase] <=> 2 Triphosphate + 2 Adenosyl cobyrinate a,c diamide + [Oxidized NADPH---hemoprotein reductase] (R12184, EC 2.5.1.17). Catalysed by cob(I)alamin adenosyltransferase: Q425_30700.
- Coproporphyrin III => Fe-coproporphyrin III. Fe-coproporphyrin III + 2 H+ <=> Coproporphyrin III + Fe2+ (R11329, EC 4.99.1.9). Catalysed by protoporphyrin/coproporphyrin ferrochelatase: hemH.
- Cob(I)yrinate a,c diamide => Adenosyl cobyrinate a,c diamide. Cob(I)yrinate a,c diamide + ATP <=> Adenosyl cobyrinate a,c diamide + Triphosphate (R05220, EC 2.5.1.17). Catalysed by cob(I)alamin adenosyltransferase: Q425_30700.
- Uroporphyrinogen I => Coproporphyrinogen I. Uroporphyrinogen I <=> Coproporphyrinogen I + 4 CO2 (R04972, EC 4.1.1.37). Catalysed by uroporphyrinogen decarboxylase: hemE.
- Fe2+ => Fe3+. Oxygen + 4 Fe2+ + 4 H+ <=> 4 Fe3+ + 2 H2O (R00078, EC 1.16.3.1). Catalysed by bacterioferritin: bfr (Q425_2890), Q425_36030.
- Heme => Heme O. Heme + H2O + trans,trans-Farnesyl diphosphate <=> Heme O + Diphosphate (R07411, EC 2.5.1.141). Catalysed by heme o synthase: Q425_1580.
- Heme O => Heme A. Heme O + H2O + 2 Acceptor <=> Heme A + 2 Reduced acceptor (R07412, EC 1.17.99.9). Catalysed by heme a synthase: Q425_1570.
- Cob(I)alamin => Cobamide coenzyme. ATP + Cob(I)alamin <=> Triphosphate + Cobamide coenzyme (R01492, EC 2.5.1.17). Catalysed by cob(I)alamin adenosyltransferase: Q425_30700.
- Cobinamide => Adenosyl cobinamide. ATP + Cobinamide <=> Triphosphate + Adenosyl cobinamide (R07268, EC 2.5.1.17). Catalysed by cob(I)alamin adenosyltransferase: Q425_30700.

[Modules complete in this genome]
- Heme biosynthesis, plants and bacteria, glutamate => heme (M00121)
- Siroheme biosynthesis, glutamyl-tRNA => siroheme (M00846)
